# Protein modification > glycosylation > O-linked glycosylation > hydroxyproline O-linked glycosylation > hydroxyproline-O-galactosyltransferase (GALT)

Organism: Arabidopsis thaliana
Source: MapMan bin assignment (PLAZA 5.0)

Genes assigned to this bin (4):
- AT1G27120 (Galactosyltransferase family protein)
- AT1G74800 (Galactosyltransferase family protein)
- AT4G21060 (Galactosyltransferase family protein)
- AT5G62620 (Galactosyltransferase family protein)

Identifier: 18.1.2.1.5
Parent bin: Protein modification > glycosylation > O-linked glycosylation > hydroxyproline O-linked glycosylation
